Pathway: Peptidoglycan biosynthesis - Kiritimatiella glycovorans
KEGG pathway vbl00550
Organism: Kiritimatiella glycovorans (Prokaryotes > Bacteria > Kiritimatiellota > Kiritimatiella)
Derived from the reference map by orthology, which does not show that the pathway is active here.
Class: Metabolism > Glycan biosynthesis and metabolism

[Reactions]
* UDP-N-acetyl-alpha-D-glucosamine => UDP-N-acetyl-3-(1-carboxyvinyl)-D-glucosamine. Phosphoenolpyruvate + UDP-N-acetyl-alpha-D-glucosamine <=> UDP-N-acetyl-3-(1-carboxyvinyl)-D-glucosamine + Orthophosphate (R00660, EC 2.5.1.7). Catalysed by UDP-N-acetylglucosamine 1-carboxyvinyltransferase: murA (L21SP4_01899).
* UDP-N-acetyl-3-(1-carboxyvinyl)-D-glucosamine => UDP-N-acetylmuramate. UDP-N-acetylmuramate + NAD+ <=> UDP-N-acetyl-3-(1-carboxyvinyl)-D-glucosamine + NADH + H+ (R03191, EC 1.3.1.98). Catalysed by UDP-N-acetylmuramate dehydrogenase: murB (L21SP4_01157).
* UDP-N-acetylmuramate => UDP-N-acetylmuramoyl-L-alanine. ATP + UDP-N-acetylmuramate + L-Alanine <=> ADP + Orthophosphate + UDP-N-acetylmuramoyl-L-alanine (R03193, EC 6.3.2.8). Catalysed by UDP-N-acetylmuramate--alanine ligase: murC_1 (L21SP4_01124), murC_2 (L21SP4_02114).
* UDP-N-acetylmuramoyl-L-alanine => UDP-N-acetylmuramoyl-L-alanyl-D-glutamate. ATP + UDP-N-acetylmuramoyl-L-alanine + D-Glutamate <=> ADP + Orthophosphate + UDP-N-acetylmuramoyl-L-alanyl-D-glutamate (R02783, EC 6.3.2.9). Catalysed by UDP-N-acetylmuramoylalanine--D-glutamate ligase: murD (L21SP4_01759).
* UDP-N-acetylmuramoyl-L-alanyl-gamma-D-glutamyl-L-lysine + D-Alanyl-D-alanine => UDPMurNAc(oyl-L-Ala-D-gamma-Glu-L-Lys-D-Ala-D-Ala). ATP + UDP-N-acetylmuramoyl-L-alanyl-gamma-D-glutamyl-L-lysine + D-Alanyl-D-alanine <=> ADP + Orthophosphate + UDPMurNAc(oyl-L-Ala-D-gamma-Glu-L-Lys-D-Ala-D-Ala) (R04573, EC 6.3.2.10). Catalysed by UDP-N-acetylmuramoyl-tripeptide--D-alanyl-D-alanine ligase: murF (L21SP4_01761).
* UDPMurNAc(oyl-L-Ala-D-gamma-Glu-L-Lys-D-Ala-D-Ala) + di-trans,poly-cis-Undecaprenyl phosphate => MurAc(oyl-L-Ala-D-gamma-Glu-L-Lys-D-Ala-D-Ala)-diphospho-undecaprenol. UDPMurNAc(oyl-L-Ala-D-gamma-Glu-L-Lys-D-Ala-D-Ala) + di-trans,poly-cis-Undecaprenyl phosphate <=> UMP + MurAc(oyl-L-Ala-D-gamma-Glu-L-Lys-D-Ala-D-Ala)-diphospho-undecaprenol (R05629, EC 2.7.8.13). Catalysed by phospho-N-acetylmuramoyl-pentapeptide-transferase: mraY (L21SP4_01760).
* MurAc(oyl-L-Ala-D-gamma-Glu-L-Lys-D-Ala-D-Ala)-diphospho-undecaprenol => Undecaprenyl-diphospho-N-acetylmuramoyl-(N-acetylglucosamine)-L-alanyl-gamma-D-glutamyl-L-lysyl-D-alanyl-D-alanine. MurAc(oyl-L-Ala-D-gamma-Glu-L-Lys-D-Ala-D-Ala)-diphospho-undecaprenol + UDP-N-acetyl-alpha-D-glucosamine <=> Undecaprenyl-diphospho-N-acetylmuramoyl-(N-acetylglucosamine)-L-alanyl-gamma-D-glutamyl-L-lysyl-D-alanyl-D-alanine + UDP (R05662, EC 2.4.1.227). Catalysed by UDP-N-acetylglucosamine--N-acetylmuramyl-(pentapeptide) pyrophosphoryl-undecaprenol N-acetylglucosamine transferase: murG (L21SP4_01125).
* UDP-N-acetylmuramoyl-L-alanyl-D-glutamate => UDP-N-acetylmuramoyl-L-alanyl-gamma-D-glutamyl-meso-2,6-diaminopimelate. ATP + UDP-N-acetylmuramoyl-L-alanyl-D-glutamate + meso-2,6-Diaminoheptanedioate <=> ADP + Orthophosphate + UDP-N-acetylmuramoyl-L-alanyl-gamma-D-glutamyl-meso-2,6-diaminopimelate (R02788, EC 6.3.2.13). Catalysed by UDP-N-acetylmuramoyl-L-alanyl-D-glutamate--2,6-diaminopimelate ligase: murE (L21SP4_01762).
* UDP-N-acetylmuramoyl-L-alanyl-gamma-D-glutamyl-meso-2,6-diaminopimelate + D-Alanyl-D-alanine => UDP-N-acetylmuramoyl-L-alanyl-D-glutamyl-6-carboxy-L-lysyl-D-alanyl-D-alanine. ATP + UDP-N-acetylmuramoyl-L-alanyl-gamma-D-glutamyl-meso-2,6-diaminopimelate + D-Alanyl-D-alanine <=> ADP + Orthophosphate + UDP-N-acetylmuramoyl-L-alanyl-D-glutamyl-6-carboxy-L-lysyl-D-alanyl-D-alanine (R04617, EC 6.3.2.10). Catalysed by UDP-N-acetylmuramoyl-tripeptide--D-alanyl-D-alanine ligase: murF.
* UDP-N-acetylmuramoyl-L-alanyl-D-glutamyl-6-carboxy-L-lysyl-D-alanyl-D-alanine + di-trans,poly-cis-Undecaprenyl phosphate => Undecaprenyl-diphospho-N-acetylmuramoyl-L-alanyl-D-glutamyl-meso-2,6-diaminopimeloyl-D-alanyl-D-alanine. UDP-N-acetylmuramoyl-L-alanyl-D-glutamyl-6-carboxy-L-lysyl-D-alanyl-D-alanine + di-trans,poly-cis-Undecaprenyl phosphate <=> UMP + Undecaprenyl-diphospho-N-acetylmuramoyl-L-alanyl-D-glutamyl-meso-2,6-diaminopimeloyl-D-alanyl-D-alanine (R05630, EC 2.7.8.13). Catalysed by phospho-N-acetylmuramoyl-pentapeptide-transferase: mraY.
* Undecaprenyl-diphospho-N-acetylmuramoyl-L-alanyl-D-glutamyl-meso-2,6-diaminopimeloyl-D-alanyl-D-alanine => Undecaprenyl-diphospho-N-acetylmuramoyl-(N-acetylglucosamine)-L-alanyl-D-glutamyl-meso-2,6-diaminopimeloyl-D-alanyl-D-alanine. Undecaprenyl-diphospho-N-acetylmuramoyl-L-alanyl-D-glutamyl-meso-2,6-diaminopimeloyl-D-alanyl-D-alanine + UDP-N-acetyl-alpha-D-glucosamine <=> Undecaprenyl-diphospho-N-acetylmuramoyl-(N-acetylglucosamine)-L-alanyl-D-glutamyl-meso-2,6-diaminopimeloyl-D-alanyl-D-alanine + UDP (R05032, EC 2.4.1.227). Catalysed by UDP-N-acetylglucosamine--N-acetylmuramyl-(pentapeptide) pyrophosphoryl-undecaprenol N-acetylglucosamine transferase: murG.
* UDP-N-acetyl-3-(1-carboxyvinyl)-D-glucosamine => UDP-N-acetylmuramate. UDP-N-acetylmuramate + NADP+ <=> UDP-N-acetyl-3-(1-carboxyvinyl)-D-glucosamine + NADPH + H+ (R03192, EC 1.3.1.98). Catalysed by UDP-N-acetylmuramate dehydrogenase: murB.
* D-Alanine <=> D-Alanyl-D-alanine. ATP + 2 D-Alanine <=> ADP + Orthophosphate + D-Alanyl-D-alanine (R01150, EC 6.3.2.4). Catalysed by D-alanine-D-alanine ligase: ddlB (L21SP4_00463).
* trans,trans-Farnesyl diphosphate => di-trans,poly-cis-Undecaprenyl diphosphate. trans,trans-Farnesyl diphosphate + 8 Isopentenyl diphosphate <=> di-trans,poly-cis-Undecaprenyl diphosphate + 8 Diphosphate (R06447, EC 2.5.1.31). Catalysed by undecaprenyl diphosphate synthase: uppS (L21SP4_02361).
* di-trans,poly-cis-Undecaprenyl diphosphate => di-trans,poly-cis-Undecaprenyl phosphate. di-trans,poly-cis-Undecaprenyl diphosphate + H2O <=> di-trans,poly-cis-Undecaprenyl phosphate + Orthophosphate (R05627, EC 3.6.1.27). Catalysed by undecaprenyl-diphosphatase: uppP (L21SP4_00471).

[Other genes on the map]
* L21SP4_01002: Cell division protein FtsI (Peptidoglycan synthetase) [K05515; EC 3.4.16.4]
* ftsI (L21SP4_01763): Peptidoglycan synthase FtsI precursor [K03587; EC 3.4.16.4]
* dacF (L21SP4_02443): D-alanyl-D-alanine carboxypeptidase DacF precursor [K07258; EC 3.4.16.4]
